Fatty acid biosynthesis in Hericium alpestre

Class: Lipid metabolism. Proteins placed by automatic annotation (unreviewed entries).

Member: very-long-chain 3-oxoacyl-CoA reductase (EC 1.1.1.330). Genes: EWM64_g1987 (A0A4Z0A6N8)
  a very-long-chain (3R)-3-hydroxyacyl-CoA + NADP(+) = a very-long-chain 3-oxoacyl-CoA + NADPH + H(+) [RHEA:48680]
